# Fructose and mannose metabolism - Chryseobacterium gleum
KEGG pathway cgle00051
Organism: Chryseobacterium gleum (Prokaryotes > Bacteria > Bacteroidota > Chryseobacterium)
Derived from the reference map by orthology, which does not show that the pathway is active here.
Class: Metabolism > Carbohydrate metabolism

GDP-Man biosynthesis, Fru-6P => GDP-Man (module M01000, complete in this genome):
1) D-Fructose 6-phosphate <=> D-Mannose 6-phosphate. D-Mannose 6-phosphate <=> D-Fructose 6-phosphate (R00772, EC 5.3.1.8). Catalysed by mannose-6-phosphate isomerase: algA (NCTC11432_03572).
2) D-Mannose 6-phosphate <=> D-Mannose 1-phosphate (R01818, EC 5.4.2.8). Catalysed by phosphomannomutase: algC (NCTC11432_03259).
3) D-Mannose 1-phosphate => GDP-mannose. GTP + D-Mannose 1-phosphate <=> Diphosphate + GDP-mannose (R00885, EC 2.7.7.13). Catalysed by mannose-1-phosphate guanylyltransferase: rfbM (NCTC11432_03352).

Further reactions:
* D-Fructose => D-Fructose 6-phosphate. ATP + D-Fructose <=> ADP + D-Fructose 6-phosphate (R00760, EC 2.7.1.4). Catalysed by fructokinase: iolC (NCTC11432_01145).
* D-Fructose 6-phosphate => D-Fructose 1,6-bisphosphate. ATP + D-Fructose 6-phosphate <=> ADP + D-Fructose 1,6-bisphosphate (R00756, EC 2.7.1.11). Catalysed by 6-phosphofructokinase 1: pfkA (NCTC11432_02585); 6-phosphofructokinase 2: pfkB (NCTC11432_00506).
* D-Fructose 1,6-bisphosphate => D-Fructose 6-phosphate. D-Fructose 1,6-bisphosphate + H2O <=> D-Fructose 6-phosphate + Orthophosphate (R00762, EC 3.1.3.11). Catalysed by fructose-1,6-bisphosphatase I: fbp (NCTC11432_02007).
* D-Fructose 1,6-bisphosphate <=> D-Glyceraldehyde 3-phosphate. D-Fructose 1,6-bisphosphate <=> Glycerone phosphate + D-Glyceraldehyde 3-phosphate (R01068, EC 4.1.2.13). Catalysed by fructose-bisphosphate aldolase, class II: fbaA (NCTC11432_03367).
* D-Glyceraldehyde 3-phosphate <=> Glycerone phosphate (R01015, EC 5.3.1.1). Catalysed by triosephosphate isomerase (TIM): tpiA (NCTC11432_05094).
* D-Fructose 1-phosphate <=> Glycerone phosphate + D-Glyceraldehyde (R02568, EC 4.1.2.13). Catalysed by fructose-bisphosphate aldolase, class II: fbaA.
* alpha-D-Glucose <=> D-Fructose (R00878, EC 5.3.1.5). Catalysed by xylose isomerase: xylA_2 (NCTC11432_01214).
* D-Allose 6-phosphate <=> D-Allulose 6-phosphate (R09030, EC 5.3.1.6). Catalysed by ribose 5-phosphate isomerase B: rpiB (NCTC11432_03304).
* L-Fucose => L-Fucono-1,5-lactone. L-Fucose + NAD+ <=> L-Fucono-1,5-lactone + NADH + H+ (R08926, EC 1.1.1.122). Catalysed by D-threo-aldose 1-dehydrogenase: pld1 (NCTC11432_00771).
* D-Mannitol 1-phosphate <=> Mannitol. D-Mannitol 1-phosphate + H2O <=> Mannitol + Orthophosphate (R02167, EC 3.1.3.22). Catalysed by mannitol-1-/sugar-/sorbitol-6-/2-deoxyglucose-6-phosphatase: yniC_1 (NCTC11432_00210).

Modules complete in this genome:
* GDP-Man biosynthesis, Fru-6P => GDP-Man (M01000)
